Organism: Phocoena sinus. Proteins placed by automatic annotation (unreviewed entries).

Sub-pathway: N-acetylputrescine from putrescine
Step 1 of 1: diamine N-acetyltransferase (EC 2.3.1.57). Genes: SAT1 (A0A8C9EG12)
  an alkane-alpha,omega-diamine + acetyl-CoA = an N-acetylalkane-alpha,omega-diamine + CoA + H(+) [RHEA:11116]
  spermidine + acetyl-CoA = N(1)-acetylspermidine + CoA + H(+) [RHEA:28150]
  spermine + acetyl-CoA = N(1)-acetylspermine + CoA + H(+) [RHEA:33099]
Step 1 of 1: diamine N-acetyltransferase (EC 2.3.1.57). Genes: SAT1 (A0A8C9EFP0)
  an alkane-alpha,omega-diamine + acetyl-CoA = an N-acetylalkane-alpha,omega-diamine + CoA + H(+) [RHEA:11116]
  spermine + acetyl-CoA = N(1)-acetylspermine + CoA + H(+) [RHEA:33099]
  spermidine + acetyl-CoA = N(1)-acetylspermidine + CoA + H(+) [RHEA:28150]

Pathway: putrescine degradation (amine and polyamine degradation) in Phocoena sinus.
